Organism: Micromonas commoda
Source: MapMan bin assignment (PLAZA 5.0)

Genes assigned to this bin (1):
- MCO15G425

MapMan bin: Protein homeostasis > ubiquitin-proteasome system > ubiquitin-fold protein conjugation > Cullin-based ubiquitylation complexes > CUL4-DDB1 E3 ubiquitin ligase complexes > core adapter component DDB1
Identifier: 19.2.2.8.3.2
Parent bin: Protein homeostasis > ubiquitin-proteasome system > ubiquitin-fold protein conjugation > Cullin-based ubiquitylation complexes > CUL4-DDB1 E3 ubiquitin ligase complexes
